A KEGG organism pathway
Organism: Rhincodon typus (whale shark) (Eukaryotes > Animals > other Vertebrates > Cartilaginous fishes)
Genes are placed on KEGG's reference pathway by orthology. The organism may not use every step.

## Interactions and regulation (reference wiring, genes placed by orthology)
  The complex of eea1 + rab5b group (rab5b, 109936986 [RAB5A], 109925288 [RAB5B], 109922509 [RAB5C]) binds pik3c3/109924008 [PIK3C3].
  The complex of dync1h1 group (dync1h1, dync2h1, dync1i1a, 109937212 [DYNC1I], 109934371 [DYNC1LI]) + rab7a/109925048 [RAB7A]/109934029 [RAB7B] binds the complex of 109919235 [TUBA] group (109919235 [TUBA], 109921125 [TUBA], 109923094 [TUBA], 109924346 [TUBA], 109924431 [TUBA], 109925445 [TUBA], 109936906 [TUBA], 109936907 [TUBA], 109936908 [TUBA], 109938199 [TUBA], 109938200 [TUBA], 125480938 [TUBA]) + 109910662 [TUBB] group (109910662 [TUBB], 109914558 [TUBB], 109916023 [TUBB], 109919686 [TUBB], 109926158 [TUBB], 109930153 [TUBB], 109931240 [TUBB], 109931241 [TUBB], 109937237 [TUBB], 109938363 [TUBB], 125481339 [TUBB]).
  109919235 [TUBA] group binds 109910662 [TUBB] group.

## Genes
  pik3c3 (109918745): phosphatidylinositol 3-kinase catalytic subunit type 3 [K00914; EC 2.7.1.137]
  109924008: phosphatidylinositol 4,5-bisphosphate 3-kinase catalytic subunit gamma isoform-like [K00914; EC 2.7.1.137]
  pik3cd (109915713): phosphatidylinositol 4,5-bisphosphate 3-kinase catalytic subunit delta isoform [K00922; EC 2.7.1.153]
  pik3cb (109915990): phosphatidylinositol 4,5-bisphosphate 3-kinase catalytic subunit beta isoform [K00922; EC 2.7.1.153]
  109927545: intestinal-type alkaline phosphatase [K01077; EC 3.1.3.1]
  109937151: alkaline phosphatase-like [K01077; EC 3.1.3.1]
  109925170: cathepsin B [K01363; EC 3.4.22.1]
  109919201: procathepsin L-like [K01365; EC 3.4.22.15]
  ctsl.1 (109921459): cathepsin L.1 [K01365; EC 3.4.22.15]
  109923998: procathepsin L-like [K01365; EC 3.4.22.15]
  109926453: procathepsin L-like [K01365; EC 3.4.22.15]
  ctsla (109927260): cathepsin La isoform X1 [K01365; EC 3.4.22.15]
  109930144: procathepsin L-like isoform X3 [K01365; EC 3.4.22.15]
  109930146: procathepsin L-like [K01365; EC 3.4.22.15]
  109919200: procathepsin L-like [K01371; EC 3.4.22.38]
  ctsd (109913218): cathepsin D [K01379; EC 3.4.23.5]
  109925695: cathepsin D-like [K01379; EC 3.4.23.5]
  mmp9 (109913301): matrix metalloproteinase-9 [K01403; EC 3.4.24.35]
  dnm3a (109938184): dynamin 3a [K01528; EC 3.6.5.5]
  atp6v1h (109913214): V-type H+-transporting ATPase subunit H [K02144]
  atp6v1ab (109914252): V-type proton ATPase catalytic subunit A [K02145; EC 7.1.2.2]
  109920785: V-type proton ATPase subunit B [K02147]
  109930845: V-type proton ATPase subunit B [K02147]
  109915808: V-type proton ATPase subunit C 1-A-like [K02148]
  atp6v1d (109933552): V-type H+-transporting ATPase subunit D [K02149]
  atp6v1f (109919723): V-type H+-transporting ATPase subunit F [K02151]
  atp6v1g1 (109927419): V-type H+-transporting ATPase subunit G [K02152]
  109932012: V-type H+-transporting ATPase subunit G [K02152]
  109939146: V-type H+-transporting ATPase subunit G [K02152]
  atp6v0e1 (125484589): V-type H+-transporting ATPase subunit e [K02153]
  109921901: V-type proton ATPase 116 kDa subunit a 1-like [K02154]
  109930923: V-type proton ATPase 116 kDa subunit a 4 [K02154]
  109934917: V-type proton ATPase 116 kDa subunit a 1 isoform X1 [K02154]
  atp6v0cb (109920121): V-type H+-transporting ATPase 16kDa proteolipid subunit [K02155]
  109916739: phosphatidylinositol 3-kinase regulatory subunit gamma-like [K02649]
  pik3r3b (109917303): phosphoinositide-3-kinase, regulatory subunit 3b (gamma) isoform X3 [K02649]
  atp6v0b (109921948): V-type H+-transporting ATPase 21kDa proteolipid subunit [K03661]
  109910787: V-type H+-transporting ATPase S1 subunit [K03662]
  atp6ap1la (109939125): V-type H+-transporting ATPase S1 subunit [K03662]
  125487719: V-type H+-transporting ATPase S1 subunit [K03662]
  109916785: LOW QUALITY PROTEIN: complement C3-like [K03990]
  109918583: complement C3-like [K03990]
  109913495: ras-related C3 botulinum toxin substrate 1 [K04392]
  109924676: ras-related C3 botulinum toxin substrate 1 [K04392]
  109938489: ras-related C3 botulinum toxin substrate 1-like [K04392]
  thbs2a (109912653): thrombospondin-2 [K04659]
  109918349: cartilage oligomeric matrix protein [K04659]
  thbs4a (109927173): thrombospondin-4a [K04659]
  cftr (109925496): cystic fibrosis transmembrane conductance regulator [K05031; EC 5.6.1.6]
  109936549: LOW QUALITY PROTEIN: toll-like receptor 1 [K05398]
  109939101: antigen peptide transporter 2-like [K05654; EC 7.4.2.14]
  109911251: actin-3 isoform X1 [K05692]
  109911698: actin, cytoplasmic type 5 [K05692]
  109915807: actin, cytoplasmic type 5-like [K05692]
  109915836: actin-3-like isoform X1 [K05692]
  109920530: actin, cytoplasmic 1 [K05692]
  109925462: actin, non-muscle 6.2 [K05692]
  109925500: actin-3-like [K05692]
  109934950: integrin beta-1 [K05719]
  cd36 (109915973): platelet glycoprotein 4 [K06259]
  109915473: integrin beta-2-like [K06464]
  itgav (109913127): integrin alpha-V [K06487]
  109914221: integrin beta-3 isoform X1 [K06493]
  cd63 (109926447): CD63 antigen [K06497]
  125483559: CD63 antigen-like isoform X1 [K06497]
  109919738: lysosome-associated membrane glycoprotein 2-like isoform X1 [K06528]
  lamp1a (109938316): lysosome-associated membrane glycoprotein 1a [K06528]
  mrc2 (109931115): C-type mannose receptor 2 [K06560]
  pla2r1 (109932307): secretory phospholipase A2 receptor [K06560]
  mrc1a (109937921): macrophage mannose receptor 1 [K06560]
  109933327: hepatic lectin-like isoform X1 [K06563]
  itgb5 (109926932): integrin beta-5 [K06588]
  109910400: class I histocompatibility antigen, F10 alpha chain-like isoform X1 [K06751]
  109916317: class I histocompatibility antigen, F10 alpha chain-like [K06751]
  109919518: LOW QUALITY PROTEIN: H-2 class I histocompatibility antigen, Q9 alpha chain-like [K06751]
  109919789: major histocompatibility complex class I-related gene protein-like [K06751]
  109926076: class I histocompatibility antigen, F10 alpha chain-like [K06751]
  109929266: class I histocompatibility antigen, F10 alpha chain-like [K06751]
  109929272: class I histocompatibility antigen, F10 alpha chain-like [K06751]
  109938595: LOW QUALITY PROTEIN: class I histocompatibility antigen, F10 alpha chain-like [K06751]
  109923908: RLA class II histocompatibility antigen, DP alpha-1 chain-like [K06752]
  109936352: H-2 class II histocompatibility antigen, A-Q alpha chain-like [K06752]
  109938172: HLA class II histocompatibility antigen, DP beta 1 chain-like [K06752]
  sec61g (109913151): protein transport protein Sec61 subunit gamma [K07342]
  109919235: tubulin alpha-1B chain-like isoform X1 [K07374]
  109921125: tubulin alpha-1B chain-like [K07374]
  109923094: tubulin alpha-1B chain-like [K07374]
  109924346: tubulin alpha-1C chain isoform X1 [K07374]
  109924431: tubulin alpha chain-like [K07374]
  109925445: tubulin alpha chain [K07374]
  109936906: tubulin alpha chain-like [K07374]
  109936907: tubulin alpha-4A chain-like [K07374]
  109936908: tubulin alpha-1D chain [K07374]
  109938199: tubulin alpha-3 chain-like [K07374]
  109938200: tubulin alpha-3 chain-like [K07374]
  125480938: tubulin alpha-1D chain-like [K07374]
  109910662: tubulin beta-4B chain [K07375]
  109914558: tubulin beta chain-like isoform X1 [K07375]
  109916023: tubulin beta chain-like isoform X1 [K07375]
  109919686: tubulin beta-5 chain [K07375]
  109926158: tubulin beta chain [K07375]
  109930153: tubulin beta chain-like [K07375]
  109931240: tubulin beta-4B chain-like [K07375]
  109931241: tubulin beta-4B chain-like isoform X1 [K07375]
  109937237: tubulin beta chain-like [K07375]
  109938363: tubulin beta-4 chain-like isoform X1 [K07375]
  125481339: tubulin beta-3 chain [K07375]
  rab27a (109919910): ras-related protein Rab-27A isoform X1 [K07885]
  109936986: ras-related protein Rab-5C [K07887, K07889]
  rab5b (109914020): ras-related protein Rab-5B [K07888]
  109925288: ras-related protein Rab-5B isoform X1 [K07888]
  109922509: ras-related protein Rab-5C-like [K07889]
  rab7a (109922896): ras-related protein Rab-7a [K07897; EC 3.6.5.2]
  109925048: ras-related protein Rab-7a-like [K07897; EC 3.6.5.2]
  109934029: LOW QUALITY PROTEIN: ras-related protein Rab-7b-like [K07898]
  cyba (109937056): cytochrome b-245 light chain [K08009]
  ncf2 (109927633): neutrophil cytosol factor 2 isoform X2 [K08010]
  ncf1 (109925636): neutrophil cytosol factor 1 [K08011]
  ncf4 (109927491): neutrophil cytosol factor 4 [K08012]
  si:ch211-274f20.2 (109911595): calnexin isoform X1 [K08054]
  canx (109915453): calnexin [K08054]
  109913938: calreticulin [K08057]
  109927429: calreticulin-like [K08057]
  109928326: calreticulin-like isoform X1 [K08057]
  pik3r4 (109910531): phosphoinositide 3-kinase regulatory subunit 4 [K08333; EC 2.7.11.1]
  becn1 (109912276): beclin-1 [K08334]
  atg7 (125485140): ubiquitin-like modifier-activating enzyme ATG7 [K08337]
  atg5 (109926691): autophagy protein 5 isoform X1 [K08339]
  gabarapl2 (109921630): gamma-aminobutyric acid receptor-associated protein-like 2 [K08341]
  109925439: gamma-aminobutyric acid receptor-associated protein [K08341]
  atg4a (109914225): cysteine protease ATG4A [K08342; EC 3.4.22.-]
  atg4c (109914282): cysteine protease ATG4C isoform X1 [K08342; EC 3.4.22.-]
  atg4da (109919349): cysteine protease atg4da [K08342; EC 3.4.22.-]
  atg4b (109923789): cysteine protease ATG4B isoform X1 [K08342; EC 3.4.22.-]
  atg3 (109916111): ubiquitin-like-conjugating enzyme ATG3 [K08343]
  109924072: syntaxin-7-like isoform X1 [K08488]
  stx18 (109939048): syntaxin-18 isoform X1 [K08492]
  109937839: synaptosomal-associated protein 23-like isoform X1 [K08508]
  vamp7 (109917666): vesicle-associated membrane protein 7 isoform X2 [K08515]
  109921055: vesicle-trafficking protein SEC22b isoform X1 [K08517]
  109924260: vesicle-trafficking protein SEC22b-like [K08517]
  sec61b (109911405): protein transport protein Sec61 subunit beta [K09481]
  colec12 (109927226): collectin-12 [K10062]
  colec11 (109917043): collectin-11 isoform X1 [K10066]
  109912800: toll-like receptor 2 type-2 [K10159]
  109928617: toll-like receptor 2 [K10159]
  dync1h1 (109936405): cytoplasmic dynein 1 heavy chain 1 isoform X1 [K10413]
  dync2h1 (109928522): cytoplasmic dynein 2 heavy chain 1 isoform X1 [K10414]
  dync1i1a (109931378): cytoplasmic dynein 1 intermediate chain 1 [K10415]
  109937212: cytoplasmic dynein 1 intermediate chain 2-like [K10415]
  109934371: cytoplasmic dynein 1 light intermediate chain 1 [K10416]
  dync2li1 (109936059): cytoplasmic dynein 2 light intermediate chain 1 isoform X2 [K10417]
  109924756: dynein light chain LC6, flagellar outer arm [K10418]
  109931365: dynein light chain 2, cytoplasmic [K10418]
  109914921: dynein light chain roadblock-type 2-like [K10419]
  109923524: dynein light chain roadblock-type 2 [K10419]
  109915515: dynein light chain Tctex-type 1-like isoform X1 [K10420]
  109926734: dynein light chain Tctex-type 1 isoform X1 [K10420]
  dynlt3 (109927716): dynein light chain Tctex-type 3 [K10420]
  dctn3 (109913528): dynactin subunit 3 [K10425]
  dctn4 (109923564): dynactin subunit 4 [K10426]
  dctn5 (109910483): dynactin subunit 5 [K10427]
  109912600: dynactin subunit 6-like [K10428]
  map1lc3b (109910840): microtubule-associated proteins 1A/1B light chain 3B [K10435]
  109910943: microtubule-associated proteins 1A/1B light chain 3A [K10435]
  109914331: microtubule-associated proteins 1A/1B light chain 3C-like [K10435]
  map1lc3c (109924806): microtubule-associated proteins 1A/1B light chain 3C [K10435]
  109913294: myeloperoxidase-like [K10789; EC 1.11.2.2]
  109921354: protein transport protein Sec61 subunit alpha-like 1 [K10956]
  109929694: protein transport protein Sec61 subunit alpha isoform X1 [K10956]
  109938855: aminopeptidase Ey-like [K11140; EC 3.4.11.2]
  hgs (109918966): hepatocyte growth factor-regulated tyrosine kinase substrate [K12182]
  eea1 (109913816): early endosome antigen 1 isoform X2 [K12478]
  nos1 (109914181): nitric-oxide synthase, brain [K13240; EC 1.14.13.39]
  109919167: vesicle-associated membrane protein 2 [K13504]
  vamp3 (109933982): vesicle-associated membrane protein 3 [K13505]
  stx12 (109913458): syntaxin-12 [K13813]
  scarb1 (109935812): scavenger receptor class B member 1 [K13885]
  109913203: lysozyme C-3-like [K13915; EC 3.2.1.17]
  109921121: lysozyme C-1-like [K13915; EC 3.2.1.17]
  109921122: lysozyme C-2-like [K13915; EC 3.2.1.17]
  109921123: lysozyme C-1-like [K13915; EC 3.2.1.17]
  109924965: lysozyme C-1-like isoform X1 [K13915; EC 3.2.1.17]
  109924986: lysozyme C-1/C-2-like [K13915; EC 3.2.1.17]
  109937301: lysozyme C-1/C-2-like [K13915; EC 3.2.1.17]
  109916741: alpha-centractin [K16575]
  actr1b (109922154): actin related protein 1B [K16575]
  actr10 (109916345): actin-related protein 10 [K16576]
  thbs1b (109918114): thrombospondin-1 [K16857]
  109914974: autophagy-related protein 16-1-like isoform X1 [K17890]
  109914975: uncharacterized protein LOC109914975 isoform X1 [K17890]
  109933135: autophagy-related protein 16-1-like [K17890]
  rubcn (109938448): run domain Beclin-1-interacting and cysteine-rich domain-containing protein isoform X1 [K19330]
  109937109: rab5 GDP\/GTP exchange factor [K20131]
  109920582: oxysterol-binding protein-related protein 1-like isoform X1 [K20174]
  osbpl2b (109927122): oxysterol-binding protein-related protein 2 [K20174]
  vps11 (109922570): vacuolar protein sorting-associated protein 11 homolog [K20179]
  vps16 (109924053): vacuolar protein sorting-associated protein 16 homolog [K20180]
  vps18 (109918558): vacuolar protein sorting-associated protein 18 homolog [K20181]
  vps33a (109931608): vacuolar protein sorting-associated protein 33A isoform X1 [K20182]
  vps39 (109937106): vam6/Vps39-like protein [K20183]
  vps41 (109935310): vacuolar protein sorting-associated protein 41 homolog isoform X2 [K20184]
  mon1a (109915951): vacuolar fusion protein MON1 homolog A isoform X1 [K20195]
  uvrag (109922002): UV radiation resistance-associated gene protein [K21249]
  cybb (109927717): cytochrome b-245 heavy chain [K21421; EC 1.-.-.-]
  hvcn1 (109917282): voltage-gated hydrogen channel 1 [K22644]
  dnm2a (109919903): dynamin-3 isoform X1 [K23484; EC 3.6.5.5]
  109937846: bactericidal permeability-increasing protein-like [K25374]
  ccz1 (109921359): vacuolar fusion protein CCZ1 homolog isoform X1 [K27045]
  gapvd1 (109915793): GTPase-activating protein and VPS9 domain-containing protein 1 isoform X1 [K27566]

The pathway described above: Phagosome - Rhincodon typus (whale shark)
KEGG pathway rtp04145
Class: Cellular Processes > Transport and catabolism
